Erythritol degradation in Komagataeibacter saccharivorans

Class: Carbohydrate metabolism. Proteins placed by automatic annotation (unreviewed entries).

Member: L-erythrulose-1-phosphate isomerase (EC 5.3.1.33). Genes: tpiA (CD178_02178, A0A347WDI7)
  L-erythrulose 1-phosphate = D-erythrulose 4-phosphate [RHEA:49588]
